Organism: Physcomitrium patens
Source: MapMan bin assignment (MapMan store resource 542)

Genes assigned to this bin (4):
pp3c1_33890v3.1 pp3c9_17220v3.1 pp3c14_15640v3.1 pp3c2_26550v3.1

MapMan bin: Solute transport > channels > anion channel (SLAC)
Identifier: 24.3.10
Parent bin: Solute transport > channels
